# Sulfur relay system - Citricoccus muralis
KEGG pathway cmua04122
Organism: Citricoccus muralis (Prokaryotes > Bacteria > Actinomycetota > Citricoccus)
Projected from a reference pathway through KEGG orthologs, so not all of it need apply to this organism.
Class: Genetic Information Processing > Folding, sorting and degradation

Ubiquitin and ubiquitin-like proteins (Ubls) are signalling messengers that control many cellular functions, such as cell proliferation, apoptosis, and DNA repair. It is suggested that Ub-protein modification evolved from prokaryotic sulfurtransfer systems. Molybdenum cofactor (Moco) and thiamin are sulfur-containing cofactors whose biosynthesis includes a key sulfur transfer step that uses unique sulfur carrier proteins, MoaD and ThiS. Ubiquitin, MoaD, and ThiS are all structurally related proteins whose C-termini are activated through adenylation by homologous E1-like enzymes. s2T biosynthesis may share similar chemistry with Moco and thiamin synthesis. In Saccharomyces cerevisiae, Urm1 and Uba4 function as part of a ubl protein conjugation system, though they have sequence homology to bacterial sulfur-transfer enzymes and the ability to function in sulfur transfer.

## Interactions and regulation (reference wiring, genes placed by orthology)
* Key: -> activation, -| inhibition, => induced expression, =| repressed expression, --- binding, -+- dissociation, ..> indirect effect, -/- lost interaction, ... state change.
* P8192_09565 [iscS] -> P8192_06070 [TST]/P8192_07295 [TST]/P8192_11585 [TST]
* P8192_00615 [moaD] --- P8192_00620 [moeZR]
* P8192_00615 [moaD] -> P8192_00625 [MOCS2B]
* P8192_09565 [iscS] -> P8192_00620 [moeZR]

## Genes
* P8192_09565: cysteine desulfurase family protein [K04487; EC 2.8.1.7]
* P8192_06070: sulfurtransferase [K01011; EC 2.8.1.1, 2.8.1.2]
* P8192_07295: sulfurtransferase [K01011; EC 2.8.1.1, 2.8.1.2]
* P8192_11585: sulfurtransferase [K01011; EC 2.8.1.1, 2.8.1.2]
* mnmA (P8192_09560): tRNA 2-thiouridine(34) synthase MnmA [K00566; EC 2.8.1.13]
* P8192_00625: molybdenum cofactor biosynthesis protein MoaE [K03635; EC 2.8.1.12]
* moaA (P8192_00630): GTP 3',8-cyclase MoaA [K03639; EC 4.1.99.22]
* P8192_00615: MoaD/ThiS family protein [K03636]
* P8192_00620: ThiF family adenylyltransferase [K21147; EC 2.7.7.80, 2.7.7.-, 2.8.1.11, 2.8.1.-]
* moaC (P8192_00605): cyclic pyranopterin monophosphate synthase MoaC [K03637; EC 4.6.1.17]
